Organism: Marchantia polymorpha
Source: MapMan bin assignment (MapMan store resource 538)

Genes assigned to this bin (1):
- mapoly0053s0062

MapMan bin: Vesicle trafficking > multi-pathway trafficking regulation > vesicle tethering > TRAPP-III-complex-specific components > component TRAPPC8/TRS85
Identifier: 22.5.2.7.1
Parent bin: Vesicle trafficking > multi-pathway trafficking regulation > vesicle tethering > TRAPP-III-complex-specific components
